Organism: Paracoccus salipaludis. Proteins placed by automatic annotation (unreviewed entries).

Member: 4-hydroxybenzoate polyprenyltransferase (EC 2.5.1.39). Genes: ubiA (CK240_08115, A0A2A2GKF2)
  all-trans-octaprenyl diphosphate + 4-hydroxybenzoate = 4-hydroxy-3-(all-trans-octaprenyl)benzoate + diphosphate [RHEA:27782]
Member: 2-methoxy-6-polyprenyl-1,4-benzoquinol methylase (EC 2.1.1.201); demethylmenaquinone methyltransferase (EC 2.1.1.163). Genes: ubiE (CK240_10425, A0A2A2GJP6)
  a 2-methoxy-6-(all-trans-polyprenyl)benzene-1,4-diol + S-adenosyl-L-methionine = a 5-methoxy-2-methyl-3-(all-trans-polyprenyl)benzene-1,4-diol + S-adenosyl-L-homocysteine + H(+) [RHEA:28286]
  a 2-demethylmenaquinol + S-adenosyl-L-methionine = a menaquinol + S-adenosyl-L-homocysteine + H(+) [RHEA:42640]
Member: 3-demethylubiquinol 3-O-methyltransferase (EC 2.1.1.64); 2-polyprenyl-6-hydroxyphenol methylase (EC 2.1.1.222). Genes: ubiG (CK240_00750, A0A2A2GMY7)
  a 3-demethylubiquinol + S-adenosyl-L-methionine = a ubiquinol + S-adenosyl-L-homocysteine + H(+) [RHEA:44380]
  a 3-(all-trans-polyprenyl)benzene-1,2-diol + S-adenosyl-L-methionine = a 2-methoxy-6-(all-trans-polyprenyl)phenol + S-adenosyl-L-homocysteine + H(+) [RHEA:31411]
Other members. Genes: ubiV (CK240_13290, A0A2A2GG85), ubiB (CK240_10420, A0A2A2GHS9), ubiU (CK240_13295, A0A2A2GHZ4), CK240_10100 (A0A2A2GIF2), CK240_07330 (A0A2A2GLH3)

Pathway: ubiquinone biosynthesis (cofactor biosynthesis) in Paracoccus salipaludis.
